Organism: Ottowia oryzae. Proteins placed by automatic annotation (unreviewed entries).

Sub-pathway: CDP-diacylglycerol from sn-glycerol 3-phosphate
Step 3 of 3: phosphatidate cytidylyltransferase (EC 2.7.7.41). Genes: C6570_14050 (A0A2S0MHR3)
  a 1,2-diacyl-sn-glycero-3-phosphate + CTP + H(+) = a CDP-1,2-diacyl-sn-glycerol + diphosphate [RHEA:16229]

Pathway: CDP-diacylglycerol biosynthesis (phospholipid metabolism) in Ottowia oryzae.
